Vancomycin resistance - Salipiger abyssi
KEGG pathway paby01502
Organism: Salipiger abyssi (Prokaryotes > Bacteria > Alphaproteobacteria > Salipiger)
Genes are placed on KEGG's reference pathway by orthology. The organism may not use every step.
Class: Human Diseases > Drug resistance: antimicrobial

Genes:
- Ga0080574_TMP1180: D-alanine-D-alanine ligase [K01921; EC 6.3.2.4]
- Ga0080574_TMP4216: alanine racemase [K01775; EC 5.1.1.1]
- Ga0080574_TMP1191: UDP-N-acetylmuramoyl-tripeptide--D-alanyl-D-alanine ligase [K01929; EC 6.3.2.10]
- Ga0080574_TMP1190: Phospho-N-acetylmuramoyl-pentapeptide-transferase [K01000; EC 2.7.8.13]
- Ga0080574_TMP1185: UDP-N-acetylglucosamine--N-acetylmuramyl-(pentapeptide) pyrophosphoryl-undecaprenol N-acetylglucosamine transferase [K02563; EC 2.4.1.227]
